One subsystem of EMBL GEMs Shewanella benthica KT99, a genome-scale metabolic model of Shewanella benthica KT99: 22 reactions and 24 genes.
The model file names no subsystems; reactions are grouped by the subsystem or pathway that their identifiers have in BiGG, VMH, KEGG or MetaCyc, so a group may be only a fragment of its pathway.

1. Adenylosuccinate synthase, EC 6.3.4.4
   L-Aspartate + GTP + IMP -> N6-(1,2-Dicarboxyethyl)-AMP + GDP + 2 H+ + Phosphate  (cytosol)
   Genes: WP_005496700.1 or WP_005497257.1

2. Adenylsuccinate lyase, EC 4.3.2.2
   N6-(1,2-Dicarboxyethyl)-AMP <-> AMP + Fumarate  (cytosol)
   Genes: WP_005500749.1

3. Adenylosuccinate lyase, EC 4.3.2.2
   (S)-2-[5-Amino-1-(5-phospho-D-ribosyl)imidazole-4-carboxamido]succinate <-> 5-Amino-1-(5-Phospho-D-ribosyl)imidazole-4-carboxamide + Fumarate  (cytosol)
   Genes: WP_005500749.1

4. Phosphoribosylaminoimidazolecarboxamide formyltransferase, EC 2.1.2.3
   10-Formyltetrahydrofolate + 5-Amino-1-(5-Phospho-D-ribosyl)imidazole-4-carboxamide <-> 5-Formamido-1-(5-phospho-D-ribosyl)imidazole-4-carboxamide + 5,6,7,8-Tetrahydrofolate  (cytosol)
   Genes: WP_005496071.1

5. IMP cyclohydrolase, EC 3.5.4.10
   H2O + IMP <-> 5-Formamido-1-(5-phospho-D-ribosyl)imidazole-4-carboxamide  (cytosol)
   Genes: WP_005496071.1

6. Phosphoribosylglycinamide formyltransferase, EC 2.1.2.2
   10-Formyltetrahydrofolate + N1-(5-Phospho-D-ribosyl)glycinamide <-> N2-Formyl-N1-(5-phospho-D-ribosyl)glycinamide + H+ + 5,6,7,8-Tetrahydrofolate  (cytosol)
   Genes: WP_005501226.1

7. Phosphoribosylformylglycinamidine synthase, EC 6.3.5.3
   ATP + N2-Formyl-N1-(5-phospho-D-ribosyl)glycinamide + L-Glutamine + H2O -> ADP + 2-(Formamido)-N1-(5-phospho-D-ribosyl)acetamidine + L-Glutamate + H+ + Phosphate  (cytosol)
   Genes: WP_005497677.1

8. Phosphoribosylaminoimidazole synthase, EC 6.3.3.1
   ATP + 2-(Formamido)-N1-(5-phospho-D-ribosyl)acetamidine -> ADP + 5-amino-1-(5-phospho-D-ribosyl)imidazole + 2 H+ + Phosphate  (cytosol)
   Genes: WP_005501225.1

9. Fumarate dependent DHORD, EC 1.3.98.1
   (S)-Dihydroorotate + Fumarate -> Orotate + Succinate  (cytosol)
   Genes: WP_005498559.1

10. Orotate phosphoribosyltransferase, EC 2.4.2.10
   Orotidine 5'-phosphate + Diphosphate <-> Orotate + 5-Phospho-alpha-D-ribose 1-diphosphate  (cytosol)
   Genes: WP_005499860.1

11. Glutamine phosphoribosyldiphosphate amidotransferase, EC 2.4.2.14
   L-Glutamine + H2O + 5-Phospho-alpha-D-ribose 1-diphosphate -> L-Glutamate + Diphosphate + 5-Phospho-beta-D-ribosylamine  (cytosol)
   Genes: WP_005498866.1

12. Phosphoribosylglycinamide synthase, EC 6.3.4.13
   ATP + Glycine + 5-Phospho-beta-D-ribosylamine <-> ADP + N1-(5-Phospho-D-ribosyl)glycinamide + H+ + Phosphate  (cytosol)
   Genes: WP_005496069.1

13. Aspartate carbamoyltransferase, EC 2.1.3.2
   L-Aspartate + Carbamoyl phosphate -> N-Carbamoyl-L-aspartate + H+ + Phosphate  (cytosol)
   Genes: WP_005497865.1 or (WP_005497864.1 and WP_005497865.1)

14. Dihydroorotase, EC 3.5.2.3
   (S)-Dihydroorotate + H2O <-> N-Carbamoyl-L-aspartate + H+  (cytosol)
   Genes: WP_005495788.1 or WP_005499436.1

15. CTP synthase (glutamine), EC 6.3.4.2
   ATP + L-Glutamine + H2O + UTP -> ADP + CTP + L-Glutamate + 2 H+ + Phosphate  (cytosol)
   Genes: WP_005498496.1

16. Dihydoorotic acid dehydrogenase (quinone8)
   (S)-Dihydroorotate + Ubiquinone-8 -> Orotate + Ubiquinol-8  (cytosol)
   Genes: WP_005501481.1

17. Dihydroorotic acid (menaquinone-8)
   (S)-Dihydroorotate + Menaquinone 8 -> Menaquinol 8 + Orotate  (cytosol)
   Genes: WP_005501481.1

18. Dihydoorotic acid dehydrogenase  irreversible, EC 1.3.99.11
   (S)-Dihydroorotate + O2 -> Hydrogen peroxide + Orotate  (cytosol)
   Genes: WP_005498559.1

19. IMP dehydrogenase, EC 1.1.1.205
   H2O + IMP + NAD+ -> H+ + NADH + Xanthosine 5'-phosphate  (cytosol)
   Genes: WP_005497419.1 or WP_005497683.1 or WP_005500057.1

20. GMP synthase, EC 6.3.5.2
   ATP + L-Glutamine + H2O + Xanthosine 5'-phosphate -> AMP + L-Glutamate + GMP + 2 H+ + Diphosphate  (cytosol)
   Genes: WP_005497682.1

21. Orotidine-5'-phosphate decarboxylase, EC 4.1.1.23
   H+ + Orotidine 5'-phosphate -> CO2 + UMP  (cytosol)
   Genes: WP_005496623.1

22. Phosphoribosylaminoimidazolesuccinocarboxamide synthase, EC 6.3.2.6
   5-amino-1-(5-phospho-D-ribosyl)imidazole-4-carboxylate + L-Aspartate + ATP -> (S)-2-[5-Amino-1-(5-phospho-D-ribosyl)imidazole-4-carboxamido]succinate + ADP + H+ + Phosphate  (cytosol)
   Genes: WP_005498249.1 or WP_005502332.1

Subsystem: Purine and Pyrimidine Biosynthesis